Organism: Demequina lutea. Proteins placed by automatic annotation (unreviewed entries).

Sub-pathway: adenosylcobalamin from cob(II)yrinate a,c-diamide
Step 2 of 7: corrinoid adenosyltransferase (EC 2.5.1.17). Genes: BKA03_001153 (A0A7Y9Z8Z7)
  2 cob(II)alamin + reduced [electron-transfer flavoprotein] + 2 ATP = 2 adenosylcob(III)alamin + 2 triphosphate + oxidized [electron-transfer flavoprotein] + 3 H(+) [RHEA:28671]
  2 cob(II)yrinate a,c diamide + reduced [electron-transfer flavoprotein] + 2 ATP = 2 adenosylcob(III)yrinate a,c-diamide + 2 triphosphate + oxidized [electron-transfer flavoprotein] + 3 H(+) [RHEA:11528]

Pathway: adenosylcobalamin biosynthesis (cofactor biosynthesis) in Demequina lutea.
